Lysosome - Bacteroides stercoris
KEGG pathway bste04142
Organism: Bacteroides stercoris (Prokaryotes > Bacteria > Bacteroidota > Bacteroides)
Derived from the reference map by orthology, which does not show that the pathway is active here.
Class: Cellular Processes > Transport and catabolism

## Genes
* K6V31_12475: alpha-N-acetylglucosaminidase [K01205; EC 3.2.1.50]
* K6V31_12495: alpha-N-acetylglucosaminidase [K01205; EC 3.2.1.50]
* K6V31_06410: alpha-L-fucosidase [K01206; EC 3.2.1.51]
* K6V31_15825: alpha-L-fucosidase [K01206; EC 3.2.1.51]
* K6V31_06980: carbohydate-binding domain-containing protein [K12373; EC 3.2.1.52]
* K6V31_09135: family 20 glycosylhydrolase [K12373; EC 3.2.1.52]
* K6V31_14250: family 20 glycosylhydrolase [K12373; EC 3.2.1.52]
* K6V31_15790: family 20 glycosylhydrolase [K12373; EC 3.2.1.52]
* K6V31_15820: family 20 glycosylhydrolase [K12373; EC 3.2.1.52]
